C4 acid pathway in Nicotiana attenuata

Class: Photosynthesis. Proteins placed by automatic annotation (unreviewed entries).

Member: glycine transaminase (EC 2.6.1.4); alanine--glyoxylate transaminase (EC 2.6.1.44). Genes: GGAT2_0 (A4A49_61496, A0A1J6INI9)
  glycine + 2-oxoglutarate = glyoxylate + L-glutamate [RHEA:14089]
  glyoxylate + L-alanine = glycine + pyruvate [RHEA:24248]
Member: alanine--glyoxylate transaminase (EC 2.6.1.44); glycine transaminase (EC 2.6.1.4). Genes: GGAT2_1 (A4A49_34131, A0A314KP07)
  glyoxylate + L-alanine = glycine + pyruvate [RHEA:24248]
  glycine + 2-oxoglutarate = glyoxylate + L-glutamate [RHEA:14089]
Other members. Genes: ALAAT2_1 (A4A49_15573, A0A1J6IS85), ALAAT2_0 (A4A49_25206, A0A1J6L780)
